LPS core biosynthesis in Sphingobacterium zhuxiongii

Class: Bacterial outer membrane biogenesis. Proteins placed by automatic annotation (unreviewed entries).

Member: lipid IVA 3-deoxy-D-manno-octulosonic acid transferase (EC 2.4.99.12). Genes: GFH32_16565 (A0A5Q0QE49)
  lipid IVA (E. coli) + CMP-3-deoxy-beta-D-manno-octulosonate = alpha-Kdo-(2->6)-lipid IVA (E. coli) + CMP + H(+) [RHEA:28066]
